Organism: Paracoccus isoporae. Proteins placed by automatic annotation (unreviewed entries).

Member: 3-hydroxyisobutyrate dehydrogenase (EC 1.1.1.31). Genes: SAMN05421538_104261 (A0A1G7AV86)
  3-hydroxy-2-methylpropanoate + NAD(+) = 2-methyl-3-oxopropanoate + NADH + H(+) [RHEA:17681]

Pathway: L-valine degradation (amino-acid degradation) in Paracoccus isoporae.
